Pathway: Glutathione metabolism - Bradyrhizobium oligotrophicum
KEGG pathway aol00480
Organism: Bradyrhizobium oligotrophicum (Prokaryotes > Bacteria > Alphaproteobacteria > Bradyrhizobium)
Derived from the reference map by orthology, which does not show that the pathway is active here.
Class: Metabolism > Metabolism of other amino acids

Glutathione biosynthesis, glutamate => glutathione (module M00118, complete in this genome)
1. L-Glutamate => gamma-L-Glutamyl-L-cysteine. ATP + L-Glutamate + L-Cysteine <=> ADP + Orthophosphate + gamma-L-Glutamyl-L-cysteine (R00894, EC 6.3.2.2). Catalysed by glutamate---cysteine ligase: S58_07340; glutamate---cysteine ligase / carboxylate-amine ligase: S58_67780.
2. gamma-L-Glutamyl-L-cysteine => Glutathione. ATP + gamma-L-Glutamyl-L-cysteine + Glycine <=> ADP + Orthophosphate + Glutathione (R00497, EC 6.3.2.3). Catalysed by glutathione synthase: S58_01920.

Further reactions
- 5-Oxoproline => L-Glutamate. ATP + 5-Oxoproline + 2 H2O <=> ADP + Orthophosphate + L-Glutamate (R00251, EC 3.5.2.9). Catalysed by 5-oxoprolinase (ATP-hydrolysing) subunit A: S58_38420, S58_54080; 5-oxoprolinase (ATP-hydrolysing) subunit B: S58_38440; 5-oxoprolinase (ATP-hydrolysing) subunit C: S58_38430.
- NADPH + Glutathione disulfide => NADP+ + Glutathione. 2 Glutathione + NADP+ <=> Glutathione disulfide + NADPH + H+ (R00115, EC 1.8.1.7). Catalysed by glutathione reductase (NADPH): S58_29610.
- Glutathione => Glutathione disulfide. Hydrogen peroxide + 2 Glutathione <=> Glutathione disulfide + 2 H2O (R00274, EC 1.11.1.9). Catalysed by glutathione peroxidase: S58_18300, S58_41200.
- Glutathione => Cys-Gly + L-Glutamate. Glutathione + H2O <=> Cys-Gly + L-Glutamate (R00494, EC 3.4.19.13). Catalysed by gamma-glutamyltranspeptidase / glutathione hydrolase: S58_03410, S58_15200, S58_17610, S58_51050, S58_56770.
- Cys-Gly => Glycine + L-Cysteine. Cys-Gly + H2O <=> L-Cysteine + Glycine (R00899, EC 3.4.11.1). Catalysed by leucyl aminopeptidase: S58_41640, S58_66150.
- Glutathione + L-Amino acid => (5-L-Glutamyl)-L-amino acid + Cys-Gly. Glutathione + L-Amino acid <=> Cys-Gly + (5-L-Glutamyl)-L-amino acid (R01262, EC 2.3.2.2). Catalysed by gamma-glutamyltranspeptidase / glutathione hydrolase: S58_03410, S58_15200, S58_17610, S58_51050, S58_56770.
- RX + Glutathione => R-S-Glutathione. RX + Glutathione <=> Halide + R-S-Glutathione (R03522, EC 2.5.1.18). Catalysed by glutathione S-transferase: S58_00300, S58_01460, S58_03390, S58_06100, S58_07320, S58_12400, S58_12570, S58_12700, S58_15390, S58_18490, S58_18960, S58_26690, S58_31720, S58_32870, S58_36960, S58_37640, S58_55410, S58_57090, S58_61020, S58_61460.
- R-S-Glutathione => R-S-Cysteinylglycine + L-Glutamate. R-S-Glutathione + H2O <=> R-S-Cysteinylglycine + L-Glutamate (R03916, EC 2.3.2.2). Catalysed by gamma-glutamyltranspeptidase / glutathione hydrolase: S58_03410, S58_15200, S58_17610, S58_51050, S58_56770.
- R-S-Cysteinylglycine => S-Substituted L-cysteine + Glycine. R-S-Cysteinylglycine + H2O <=> S-Substituted L-cysteine + Glycine (R04951, EC 3.4.11.1). Catalysed by leucyl aminopeptidase: S58_41640, S58_66150.
- Glutathione <=> Cys-Gly + 5-Oxoproline (R11861, EC 4.3.2.7). Catalysed by glutathione-specific gamma-glutamylcyclotransferase: S58_11570.
- Glutathione => Glutathione disulfide. 2 Glutathione + ROOH <=> Glutathione disulfide + H2O + ROH (R12578, EC 1.11.1.27). Catalysed by glutaredoxin/glutathione-dependent peroxiredoxin: S58_10220.
- NADP+ => NADPH. Isocitrate + NADP+ <=> 2-Oxoglutarate + CO2 + NADPH + H+ (R00267, EC 1.1.1.42). Catalysed by isocitrate dehydrogenase: S58_48600.
- NADP+ => NADPH. 6-Phospho-D-gluconate + NADP+ <=> D-Ribulose 5-phosphate + CO2 + NADPH + H+ (R01528, EC 1.1.1.44). Catalysed by 6-phosphogluconate dehydrogenase: S58_18090.
- NADP+ => NADPH. beta-D-Glucose 6-phosphate + NADP+ <=> D-Glucono-1,5-lactone 6-phosphate + NADPH + H+ (R02736, EC 1.1.1.363, 1.1.1.49). Catalysed by glucose-6-phosphate 1-dehydrogenase: S58_18080.
- L-Ornithine => Putrescine. L-Ornithine <=> Putrescine + CO2 (R00670, EC 4.1.1.17). Catalysed by ornithine decarboxylase: S58_27710, S58_64300, S58_72400, S58_72410.
- Putrescine => Spermidine. S-Adenosylmethioninamine + Putrescine <=> 5'-Methylthioadenosine + Spermidine (R01920, EC 2.5.1.16). Catalysed by spermidine synthase: S58_69800.
- Cadaverine => Aminopropylcadaverine. S-Adenosylmethioninamine + Cadaverine <=> 5'-Methylthioadenosine + Aminopropylcadaverine (R08359, EC 2.5.1.16). Catalysed by spermidine synthase: S58_69800.

Compounds on the reference map, across all species
NADPH; NADP+; Acetyl-CoA; L-Glutamate; Glycine; Glutathione; Ascorbate; L-Ornithine; L-Cysteine; Glutathione disulfide; Putrescine; L-Amino acid; Spermidine; gamma-L-Glutamyl-L-cysteine; Spermine; RX; Cys-Gly; Cadaverine; 5-Oxoproline; Trypanothione; R-S-Glutathione; Trypanothione disulfide; Bis-gamma-glutamylcystine; (5-L-Glutamyl)-L-amino acid; Dehydroascorbate; S-Substituted L-cysteine; S-Substituted N-acetyl-L-cysteine; R-S-Cysteinylglycine; Glutathionylspermidine; Glutathionylspermine; Bis(glutathionyl)spermine; Bis(glutathionyl)spermine disulfide; Aminopropylcadaverine; Glutathionylaminopropylcadaverine; Homotrypanothione; Homotrypanothione disulfide; Tryparedoxin; Tryparedoxin disulfide

Modules complete in this genome
- Glutathione biosynthesis, glutamate => glutathione (M00118)

Related pathways
- Arginine biosynthesis; Alanine, aspartate and glutamate metabolism; Cysteine and methionine metabolism; Taurine and hypotaurine metabolism; Cyanoamino acid metabolism
